Multi-process regulation > Rop-GTPase regulatory system > GTPase interactive protein kinase (RBK/RRK)
Zoysia japonica ssp. nagirizaki, MapMan bin assignment (PLAZA 5.0)

Identifier: 27.4.7
Parent bin: Multi-process regulation > Rop-GTPase regulatory system

Genes assigned to this bin (3):
- Zjn_sc00068.1.g00390.1.am.mkhc
- Zjn_sc00068.1.g01780.1.am.mk
- Zjn_sc00023.1.g05130.1.sm.mk
